Organism: Thermoanaerobacterium aotearoense SCUT27. Proteins placed by automatic annotation (unreviewed entries).

Sub-pathway: L-threonine from L-aspartate
Step 1 of 5: aspartate kinase (EC 2.7.2.4). Genes: V518_0666 (W9EB57)
  L-aspartate + ATP = 4-phospho-L-aspartate + ADP [RHEA:23776]
Step 2 of 5: aspartate-semialdehyde dehydrogenase (EC 1.2.1.11). Genes: asd (V518_1553, W9EBT9)
  L-aspartate 4-semialdehyde + phosphate + NADP(+) = 4-phospho-L-aspartate + NADPH + H(+) [RHEA:24284]
Step 4 of 5: homoserine kinase (EC 2.7.1.39). Genes: thrB (V518_0403, W9EIE9)
  L-homoserine + ATP = O-phospho-L-homoserine + ADP + H(+) [RHEA:13985]
Step 5 of 5: threonine synthase (EC 4.2.3.1). Genes: V518_0404 (W9EER1)
  O-phospho-L-homoserine + H2O = L-threonine + phosphate [RHEA:10840]

Pathway: L-threonine biosynthesis (amino-acid biosynthesis) in Thermoanaerobacterium aotearoense SCUT27.
